Acetyl-CoA biosynthesis in Floricoccus tropicus

Class: Metabolic intermediate biosynthesis. Proteins placed by automatic annotation (unreviewed entries).

Sub-pathway: acetyl-CoA from acetate
Step 1 of 2: acetate kinase (EC 2.7.2.1). Genes: ackA (BG261_07430, A0A1E8GKD1)
  acetate + ATP = acetyl phosphate + ADP [RHEA:11352]
